Urea degradation in Roseicella aquatilis

Class: Nitrogen metabolism. Proteins placed by automatic annotation (unreviewed entries).

Sub-pathway: CO(2) and NH(3) from urea (urease route)
Step 1 of 1: urease (EC 3.5.1.5). Genes: ureB (EXY23_14050, A0A4R4DIA0), ureC (EXY23_14045, A0A4R4DJQ2), ureA (EXY23_14055, A0A4R4DM65)
  urea + 2 H2O + H(+) = hydrogencarbonate + 2 NH4(+) [RHEA:20557]
